L-leucine biosynthesis in Bordetella flabilis

Class: Amino-acid biosynthesis. Proteins placed by automatic annotation (unreviewed entries).

Sub-pathway: L-leucine from 3-methyl-2-oxobutanoate
Step 1 of 4: 2-isopropylmalate synthase (EC 2.3.3.13). Genes: leuA (BAU07_00520, A0A193G755)
  3-methyl-2-oxobutanoate + acetyl-CoA + H2O = (2S)-2-isopropylmalate + CoA + H(+) [RHEA:21524]
Step 2 of 4: 3-isopropylmalate dehydratase (EC 4.2.1.33). Genes: BAU07_08660 (A0A193GCI8), BAU07_12055 (A0A193GCJ5), BAU07_12060 (A0A193GDQ4), leuD (BAU07_13765, A0A193GEH7), leuD (BAU07_16830, A0A193GES2), leuC (BAU07_16835, A0A193GG27), leuC (BAU07_23160, A0A193GHT4), leuC (BAU07_23395, A0A193GIK3), leuD (BAU07_23165, A0A193GJ65), leuD (BAU07_23390, A0A193GK79), BAU07_08665 (A0A193GLQ9)
  (2R,3S)-3-isopropylmalate = (2S)-2-isopropylmalate [RHEA:32287]
Step 3 of 4: 3-isopropylmalate dehydrogenase (EC 1.1.1.85). Genes: leuB (BAU07_12065, A0A193GEM3), leuB (BAU07_16825, A0A193GGI7), leuB (BAU07_23385, A0A193GJA7)
  (2R,3S)-3-isopropylmalate + NAD(+) = 4-methyl-2-oxopentanoate + CO2 + NADH [RHEA:32271]
Step 4 of 4: branched-chain-amino-acid transaminase (EC 2.6.1.42). Genes: ilvE (BAU07_20865, A0A193GI24)
  L-valine + 2-oxoglutarate = 3-methyl-2-oxobutanoate + L-glutamate [RHEA:24813]
  L-leucine + 2-oxoglutarate = 4-methyl-2-oxopentanoate + L-glutamate [RHEA:18321]
  L-isoleucine + 2-oxoglutarate = (S)-3-methyl-2-oxopentanoate + L-glutamate [RHEA:24801]
